Selenocysteinyl-tRNA(Sec) biosynthesis in Nycticryphes semicollaris

Class: Aminoacyl-tRNA biosynthesis. Proteins placed by automatic annotation (unreviewed entries).

Sub-pathway: selenocysteinyl-tRNA(Sec) from L-seryl-tRNA(Sec) (archaeal/eukaryal route)
Step 2 of 2: O-phospho-L-seryl-tRNA(Sec):L-selenocysteinyl-tRNA synthase (EC 2.9.1.2). Genes: Sepsecs (NYCSEM_R10401, A0A7L1HGB9)
  O-phospho-L-seryl-tRNA(Sec) + selenophosphate + H2O = L-selenocysteinyl-tRNA(Sec) + 2 phosphate [RHEA:25041]
